Redox Metabolism in Rothia nasimurium PT 32
Subsystem of EMBL GEMs Rothia nasimurium PT 32, a genome-scale metabolic model of Rothia nasimurium PT 32. It holds 6 reactions and 7 genes.
The model file names no subsystems; reactions are grouped by the subsystem or pathway that their identifiers have in BiGG, VMH, KEGG or MetaCyc, so a group may be only a fragment of its pathway.

1. Aldehyde dehydrogenase  formaldehyde  NAD (ALDD1), EC 1.2.1.46
   Formaldehyde + H2O + NAD+ → Formate + 2 H+ + NADH  (cytosol)
   Genes: WP_083091313.1 or WP_083091329.1 or WP_083091930.1 or WP_083092345.1

2. BMNMSHS
   Mycothiol (reduced) + Bimane → 2 H+ + Bimane conjugated mycothiol (mtb)  (cytosol)

3. Cys-1D-myo-inositol 2-deoxy-D-glucopyranoside synthase (CIGAMS)
   ATP + L-Cysteine + 1D-myo-inositol 2-deoxy-D-glucopyranoside → AMP + 2 H+ + Diphosphate + Cys-1D-myo-inositol 2-deoxy-D-glucopyranoside  (cytosol)
   Genes: WP_083091012.1

4. Formyl coa hydrolase (FCOAH2), EC 3.1.2.10
   Formyl-CoA + H2O → CoA + Formate + H+  (cytosol)
   Genes: WP_083091211.1

5. MYCTR
   NADP+ + 2 Mycothiol (reduced) ⇌ H+ + NADPH + Mycothiol (oxidized - dimer)  (cytosol)
   Genes: WP_083091793.1

6. MYCTR2
   Oxidized glutathione + 2 Mycothiol (reduced) ⇌ 2 Reduced glutathione + Mycothiol (oxidized - dimer)  (cytosol)
   Genes: WP_083091793.1